[NiFe] hydrogenase maturation in Streptomyces coryli

Class: Protein modification. Proteins placed by automatic annotation (unreviewed entries).

Member. Genes: hypF (G5C51_00905, A0A6G4TU02)
  C-terminal L-cysteinyl-[HypE protein] + carbamoyl phosphate + ATP + H2O = C-terminal S-carboxamide-L-cysteinyl-[HypE protein] + AMP + phosphate + diphosphate + H(+) [RHEA:55636]
